A KEGG organism pathway
Organism: Helcobacillus massiliensis (Prokaryotes > Bacteria > Actinomycetota > Helcobacillus)
Derived from the reference map by orthology, which does not show that the pathway is active here.
Only part of this genome's gene assignments is listed here.

Genes
- R3I40_00360: exodeoxyribonuclease III [K01142; EC 3.1.11.2]
- R3I40_02295: exodeoxyribonuclease III [K01142; EC 3.1.11.2]
- R3I40_05675: DNA-3-methyladenine glycosylase I [K01246; EC 3.2.2.20]
- ligA (R3I40_03410): NAD-dependent DNA ligase LigA [K01972; EC 6.5.1.2]
- polA (R3I40_04600): DNA polymerase I [K02335; EC 2.7.7.7]
- R3I40_06135: A/G-specific adenine glycosylase [K03575; EC 3.2.2.31]
- R3I40_08630: uracil-DNA glycosylase [K03648; EC 3.2.2.27]
- R3I40_06935: mismatch-specific DNA-glycosylase [K03649; EC 3.2.2.28]
- R3I40_06595: Fpg/Nei family DNA glycosylase [K05522; EC 3.2.2.-, 4.2.99.18]
- mutM (R3I40_03620): bifunctional DNA-formamidopyrimidine glycosylase/DNA-(apurinic or apyrimidinic site) lyase [K10563; EC 3.2.2.23, 4.2.99.18]
- nth (R3I40_00270): endonuclease III [K10773; EC 3.2.2.-, 4.2.99.18]

Name of this pathway: Base excision repair - Helcobacillus massiliensis
KEGG pathway hmm03410
Class: Genetic Information Processing > Replication and repair
